Organism: Manihot esculenta
Source: MapMan bin assignment (MapMan store resource 540)

Cystathionine gamma-synthase (2):
LOC110609102 LOC110630068

Cystathionine beta-lyase (2):
LOC110600032 LOC110622596

MapMan bin: Amino acid metabolism > aspartate group amino acid biosynthesis > aspartate-derived amino acids > methionine > transsulfuration pathway
Identifier: 4.2.2.6.1
Parent bin: Amino acid metabolism > aspartate group amino acid biosynthesis > aspartate-derived amino acids > methionine
Child terms with annotated genes: Amino acid metabolism > aspartate group amino acid biosynthesis > aspartate-derived amino acids > methionine > transsulfuration pathway > cystathionine gamma-synthase (2); Amino acid metabolism > aspartate group amino acid biosynthesis > aspartate-derived amino acids > methionine > transsulfuration pathway > cystathionine beta-lyase (2)
